AMP biosynthesis via salvage pathway in Ruminiclostridium sufflavum DSM 19573

Class: Purine metabolism. Proteins placed by automatic annotation (unreviewed entries).

Sub-pathway: AMP from ADP
Step 1 of 1: adenylate kinase (EC 2.7.4.3). Genes: adk (LY28_03232, A0A318XTK2)
  AMP + ATP = 2 ADP [RHEA:12973]

Sub-pathway: AMP from adenine
Step 1 of 1: adenine phosphoribosyltransferase (EC 2.4.2.7). Genes: apt (LY28_02087, A0A318XP66)
  AMP + diphosphate = 5-phospho-alpha-D-ribose 1-diphosphate + adenine [RHEA:16609]
